A KEGG organism pathway
Organism: Caldicellulosiruptor obsidiansis (Prokaryotes > Bacteria > other Bacillota > Caldicellulosiruptor)
Projected from a reference pathway through KEGG orthologs, so not all of it need apply to this organism.

## Reactions
  L-Glutamate <=> Ammonia + 2-Oxoglutarate. L-Glutamate + NADP+ + H2O <=> 2-Oxoglutarate + Ammonia + NADPH + H+ (R00248, EC 1.4.1.13). Catalysed by glutamate synthase (NADPH) small chain: COB47_0600.
  L-Glutamine + 2-Oxoglutarate => L-Glutamate. 2 L-Glutamate + NADP+ <=> L-Glutamine + 2-Oxoglutarate + NADPH + H+ (R00114, EC 1.4.1.13). Catalysed by glutamate synthase (NADPH) small chain: COB47_0600.
  L-Glutamate => L-Glutamine. ATP + L-Glutamate + Ammonia <=> ADP + Orthophosphate + L-Glutamine (R00253, EC 6.3.1.2). Catalysed by glutamine synthetase: COB47_0599.
  L-Glutamine => Ammonia + L-Glutamate. L-Glutamine + H2O <=> L-Glutamate + Ammonia (R00256, EC 3.5.1.2, 6.3.5.5). Catalysed by carbamoyl-phosphate synthase large subunit: COB47_1013, COB47_1175; carbamoyl-phosphate synthase small subunit: COB47_1014; phosphoribosylformylglycinamidine synthase subunit PurQ / glutaminase: COB47_1104.
  L-Glutamine => Carbamoyl phosphate. 2 ATP + L-Glutamine + HCO3- + H2O <=> 2 ADP + Orthophosphate + L-Glutamate + Carbamoyl phosphate (R00575, EC 6.3.5.5). Catalysed by carbamoyl-phosphate synthase large subunit: COB47_1013, COB47_1175; carbamoyl-phosphate synthase small subunit: COB47_1014.
  L-Glutamine => D-Glucosamine 6-phosphate. L-Glutamine + D-Fructose 6-phosphate <=> L-Glutamate + D-Glucosamine 6-phosphate (R00768, EC 2.6.1.16). Catalysed by glutamine---fructose-6-phosphate transaminase (isomerizing): COB47_2095.
  L-Glutamine => 5-Phosphoribosylamine. 5-Phosphoribosylamine + Diphosphate + L-Glutamate <=> L-Glutamine + 5-Phospho-alpha-D-ribose 1-diphosphate + H2O (R01072, EC 2.4.2.14). Catalysed by amidophosphoribosyltransferase: COB47_1106.
  L-Aspartate <=> Oxaloacetate. L-Aspartate + 2-Oxoglutarate <=> Oxaloacetate + L-Glutamate (R00355, EC 2.6.1.1). Catalysed by aspartate aminotransferase: COB47_1405.
  L-Aspartate => Oxaloacetate. L-Aspartate + H2O + Oxygen <=> Oxaloacetate + Ammonia + Hydrogen peroxide (R00357, EC 1.4.3.16). Catalysed by L-aspartate oxidase: COB47_1343.
  L-Aspartate => Fumarate. L-Aspartate <=> Fumarate + Ammonia (R00490, EC 4.3.1.1). Catalysed by aspartate ammonia-lyase: COB47_0434.
  L-Aspartate <=> L-Asparagine. ATP + L-Aspartate + L-Glutamine + H2O <=> AMP + Diphosphate + L-Asparagine + L-Glutamate (R00578, EC 6.3.5.4). Catalysed by asparagine synthase (glutamine-hydrolysing): COB47_1015.
  L-Aspartate => N6-(1,2-Dicarboxyethyl)-AMP. GTP + IMP + L-Aspartate <=> GDP + Orthophosphate + N6-(1,2-Dicarboxyethyl)-AMP (R01135, EC 6.3.4.4). Catalysed by adenylosuccinate synthase: COB47_0041.
  N6-(1,2-Dicarboxyethyl)-AMP => Fumarate. N6-(1,2-Dicarboxyethyl)-AMP <=> Fumarate + AMP (R01083, EC 4.3.2.2). Catalysed by adenylosuccinate lyase: COB47_1404.
  L-Aspartate => N-Carbamoyl-L-aspartate. Carbamoyl phosphate + L-Aspartate <=> Orthophosphate + N-Carbamoyl-L-aspartate (R01397, EC 2.1.3.2). Catalysed by aspartate carbamoyltransferase catalytic subunit: COB47_1178.
  L-Aspartate => N-(L-Arginino)succinate. ATP + L-Citrulline + L-Aspartate <=> AMP + Diphosphate + N-(L-Arginino)succinate (R01954, EC 6.3.4.5). Catalysed by argininosuccinate synthase: COB47_1307.
  N-(L-Arginino)succinate => Fumarate. N-(L-Arginino)succinate <=> Fumarate + L-Arginine (R01086, EC 4.3.2.1). Catalysed by argininosuccinate lyase: COB47_1308.

This pathway is Alanine, aspartate and glutamate metabolism - Caldicellulosiruptor obsidiansis.
KEGG pathway cob00250
Class: Metabolism > Amino acid metabolism
